A KEGG organism pathway
Organism: Renibacterium salmoninarum (Prokaryotes > Bacteria > Actinomycetota > Renibacterium)
The steps and any description are KEGG's general ones. This genome's genes are matched to them by orthology.

Reactions:
* L-Tryptophan => L-Formylkynurenine. L-Tryptophan + Oxygen <=> L-Formylkynurenine (R00678, EC 1.13.11.11). Catalysed by tryptophan 2,3-dioxygenase: RSal33209_2215.
* 3-Hydroxy-L-kynurenine => 3-Hydroxyanthranilate. 3-Hydroxy-L-kynurenine + H2O <=> 3-Hydroxyanthranilate + L-Alanine (R02668, EC 3.7.1.3). Catalysed by kynureninase: RSal33209_2068.
* 3-Hydroxyanthranilate => Cinnavalininate. 2 3-Hydroxyanthranilate + 4 Oxygen <=> Cinnavalininate + 2 Superoxide + 2 Hydrogen peroxide + 2 H+ (R02670, EC 1.11.1.6). Catalysed by catalase: RSal33209_0845.
* Indole-3-acetaldehyde => Indole-3-acetate. Indole-3-acetaldehyde + NAD+ + H2O <=> Indole-3-acetate + NADH + H+ (R02678, EC 1.2.1.3). Catalysed by aldehyde dehydrogenase (NAD+): RSal33209_3450.
* L-Formylkynurenine => Formylanthranilate. L-Formylkynurenine + H2O <=> Formylanthranilate + L-Alanine (R03936, EC 3.7.1.3). Catalysed by kynureninase: RSal33209_2068.
* L-Kynurenine => Anthranilate. L-Kynurenine + H2O <=> Anthranilate + L-Alanine (R00987, EC 3.7.1.3). Catalysed by kynureninase: RSal33209_2068.
* 2-Oxoadipate => Glutaryl-CoA. 2-Oxoadipate + CoA + NAD+ <=> Glutaryl-CoA + CO2 + NADH + H+ (R01933, EC 1.2.1.-). Catalysed by dihydrolipoyl dehydrogenase: RSal33209_2431.
* Glutaryl-CoA => Crotonoyl-CoA. Glutaryl-CoA + Electron-transferring flavoprotein <=> Crotonoyl-CoA + Reduced electron-transferring flavoprotein + CO2 (R02488, EC 1.3.8.6). Catalysed by glutaryl-CoA dehydrogenase: RSal33209_1844, RSal33209_0176, RSal33209_0084, RSal33209_0902, RSal33209_2129, RSal33209_0525.
* Crotonoyl-CoA => (S)-3-Hydroxybutanoyl-CoA. (S)-3-Hydroxybutanoyl-CoA <=> Crotonoyl-CoA + H2O (R03026, EC 4.2.1.17). Catalysed by enoyl-CoA hydratase: RSal33209_1848; 3-hydroxyacyl-CoA dehydrogenase / enoyl-CoA hydratase / 3-hydroxybutyryl-CoA epimerase: RSal33209_3440.
* (S)-3-Hydroxybutanoyl-CoA => Acetoacetyl-CoA. (S)-3-Hydroxybutanoyl-CoA + NAD+ <=> Acetoacetyl-CoA + NADH + H+ (R01975, EC 1.1.1.35). Catalysed by 3-hydroxyacyl-CoA dehydrogenase: RSal33209_1555; 3-hydroxyacyl-CoA dehydrogenase / enoyl-CoA hydratase / 3-hydroxybutyryl-CoA epimerase: RSal33209_3440.
* Acetoacetyl-CoA => Acetyl-CoA. 2 Acetyl-CoA <=> CoA + Acetoacetyl-CoA (R00238, EC 2.3.1.9). Catalysed by acetyl-CoA C-acetyltransferase: RSal33209_3441, RSal33209_2109, RSal33209_2196, RSal33209_2072.
* 5-Hydroxyindoleacetaldehyde => 5-Hydroxyindoleacetate. 5-Hydroxyindoleacetaldehyde + NAD+ + H2O <=> 5-Hydroxyindoleacetate + H+ + NADH (R04903, EC 1.2.1.3). Catalysed by aldehyde dehydrogenase (NAD+): RSal33209_3450.

This pathway is Tryptophan metabolism - Renibacterium salmoninarum.
KEGG pathway rsa00380
Class: Metabolism > Amino acid metabolism
